# Metamycoplasma hominis CC2-1

Carbohydrate-active enzymes of this genome, by CAZy family (locus or protein name [GenBank protein]).
Taxonomy ID: 2098
Lineage: cellular organisms; Bacteria; Bacillati; Mycoplasmatota; Mycoplasmoidales; Metamycoplasmataceae; Metamycoplasma
GlycosylTransferases (GT) in 1 proteins

GT2
  BIIKOK_000127 [YAB78229.1]